UDP-α-D-glucose biosynthesis I

Organism: Oryza rufipogon
Source: OrufipogonCyc enzyme list, placed on PMN pathways by enzyme name (computationally predicted pathway/genome database)

Steps:
1. D-glucopyranose 6-phosphate <=> α-D-glucopyranose 1-phosphate (EC 5.4.2.2; PHOSPHOGLUCMUT-RXN)
   enzyme: phosphoglucomutase, encoded by ORUFI10G04850, ORUFI06G15940, ORUFI07G12950, ORUFI03G33060
2. α-D-glucopyranose 1-phosphate + UTP + H+ <=> UDP-α-D-glucose + diphosphate (EC 2.7.7.64, 2.7.7.9; GLUC1PURIDYLTRANS-RXN)
   no enzyme is linked to this step in the database

Genes (4): ORUFI10G04850, ORUFI06G15940, ORUFI07G12950, ORUFI03G33060

Identifier: PWY-7343
Synonyms: UDP-D-glucose biosynthesis
Pathway class: UDP-sugar Biosynthesis
Part of: sucrose biosynthesis I (from photosynthesis)
Evidence in the reference record: experimental

Summary (from the reference record of this pathway):
D-glucose is an extremely abundant monosaccharide that is used as an energy source in most organisms, from bacteria to humans. In humans D-glucose is the key source of energy, through aerobic respiration, but other organisms can also metabolize glucose by anaerobic respiration and fermentation. D-Glucose is also used as a precursor for the synthesis of several important substances, such as cellulose and chitin. Many organisms store glucose as an energy and carbon reserve in the form of polymers such as starch and glycogen. In addition, D-glucose is often added onto certain proteins and lipids through glycosylation, which is often critical for their functioning. The form of D-glucose used in biosynthesis is the activated sugar-nucleotide form, and usually the UDP-derived form UDP-α-D-glucose. This common activated form of glucose participates in a variety of enzymatic reactions in the cell, including the synthesis of many polysaccharaides (such as glycogen, starch, laminarin and cellulose), disaccharides (such as sucrose and α,α-trehalose) and a very large number of β-glucosides. It is also the starting molecule for the synthesis of many modified sugars that participate in the synthesis of surface polysaccharides such as the O-antigens of Gram-negative bacteria and the S-layer of Gram-positive bacteria (see superpathway of UDP-glucose-derived O-antigen building blocks biosynthesis). UDP-α-D-glucose can be converted by the enzyme EC 5.1.3.2, UDP-glucose 4-epimerase into UDP-α-D-galactose, which is a precursor for many polysaccharides on its own. It has been suggested that UDP-D-glucose can also act as an extracellular signaling molecule [PMID 12695547].
